poly-hydroxy fatty acids biosynthesis

Organism: Zea mays NC350
Source: MaizeGDB_E2P2_NC350 E2P2 pathway table (computationally predicted pathway/genome database)

Identifier: PWY-6710
Synonyms: free fatty acid epoxidation via a P450
Pathway class: Hydroxylated Fatty Acid Biosynthesis
Linked pathways: 9,10-epoxystearate -> cutin biosynthesis
Evidence in the reference record: experimental
References: PMID 19120447

Summary (from the reference record of this pathway):
An Arabidopsis cytochrome P450, CYP77A4, was shown to catalyze expoxidation of free fatty acids, the first one of its kind characterized in plants [PMID 19120447]. The epoxides can be further metabolized by epoxide hydrolases and fatty acid hydroxylases to diols and poly-hydroxy fatty acids. Some of the derived metabolites are cutin monomers, i.e. 18-hydroxy-9,10-epoxystearate (see cutin biosynthesis), some others have antifungal properties possibly involved in plant defense, i.e. 12,13,17-trihydroxyoctadeca-9-enoate.

Reaction steps:
1. α-linolenate + NADPH + dioxygen + H+ => (9Z,12Z)-15,16-epoxyoctadeca-9,12-dienoate + NADP+ + H2O (EC 1.14.13; RXN-12139)
   no enzyme is linked to this step in the database
2. (9Z,12Z)-15,16-epoxyoctadeca-9,12-dienoate + H2O => (9Z,12Z)-15,16-dihydroxyoctadeca-9,12-dienoate (EC 3.3.2.10; RXN-12140)
   no enzyme is linked to this step in the database
3. α-linolenate + dioxygen + NADPH + H+ => (12Z,15Z)-9,10-epoxyoctadeca-12,15-dienoate + NADP+ + H2O (EC 1.14.13; RXN-12137)
   no enzyme is linked to this step in the database
4. (12Z,15Z)-9,10-epoxyoctadeca-12,15-dienoate + H2O => (12Z,15Z)-9,10-dihydroxyoctadeca-12,15-dienoate (EC 3.3.2.10; RXN-12141)
   no enzyme is linked to this step in the database
5. α-linolenate + dioxygen + NADPH + H+ => (9Z,15Z)-12,13-epoxy-octadeca-9,15-dienoate + NADP+ + H2O (EC 1.14.13; RXN-12138)
   no enzyme is linked to this step in the database
6. (9Z,15Z)-12,13-epoxy-octadeca-9,15-dienoate + H2O => (9Z,15Z)-12,13-dihydroxyoctadeca-9,15-dienoate (EC 3.3.2.10; RXN-12142)
   no enzyme is linked to this step in the database
7. a [glycerolipid]-linoleate + 2 ferrocytochrome b5 + dioxygen + 2 H+ => a [glycerolipid]-vernolate + 2 ferricytochrome b5 + H2O (EC 1.14.18; RXN-9703)
   no enzyme is linked to this step in the database
8. vernolate + NADPH + dioxygen + H+ => 9,10-12,13-diepoxyoctadecanoate + NADP+ + H2O (EC 1.14.13; RXN-12136)
   no enzyme is linked to this step in the database
9. vernolate + H2O => (9Z)-12,13-dihydroxyoctadeca-9-enoate (EC 3.3.2.10; RXN-12134)
   enzyme: soluble epoxide hydrolase, encoded by Zm00036ab033860, Zm00036ab033870, Zm00036ab046150, Zm00036ab065560, Zm00036ab086410, Zm00036ab131370, Zm00036ab162640, Zm00036ab163120, Zm00036ab216770, Zm00036ab216810, Zm00036ab226330, Zm00036ab293330, Zm00036ab407800, Zm00036ab420990
10. (9Z)-12,13-dihydroxyoctadeca-9-enoate + dioxygen + NADPH + H+ => (9Z)-12,13,17-trihydroxyoctadeca-9-enoate + NADP+ + H2O (EC 1.14.13; RXN-12135)
   no enzyme is linked to this step in the database
11. oleate + NADPH + dioxygen + H+ => 9,10-epoxystearate + NADP+ + H2O (EC 1.14.13; RXN-12143)
   no enzyme is linked to this step in the database

Genes (14): Zm00036ab033860, Zm00036ab033870, Zm00036ab046150, Zm00036ab065560, Zm00036ab086410, Zm00036ab131370, Zm00036ab162640, Zm00036ab163120, Zm00036ab216770, Zm00036ab216810, Zm00036ab226330, Zm00036ab293330, Zm00036ab407800, Zm00036ab420990
